One subsystem of EMBL GEMs Vibrio diazotrophicus NBRC 103148, a genome-scale metabolic model of Vibrio diazotrophicus NBRC 103148: 3 reactions and 3 genes.
The model file names no subsystems; reactions are grouped by the subsystem or pathway that their identifiers have in BiGG, VMH, KEGG or MetaCyc, so a group may be only a fragment of its pathway.

1. Glycine C acetyltransferase  irreversible, EC 2.3.1.37
   L-2-Amino-3-oxobutanoate + CoA -> Acetyl-CoA + Glycine  (cytosol)
   Genes: AAGA51_RS21940

2. L-allo-Threonine Aldolase, EC 4.1.2.5
   L-Allo-threonine -> Acetaldehyde + Glycine  (cytosol)
   Genes: glyA or ltaE

3. Threonine aldolase, EC 4.1.2.5
   L-Threonine -> Acetaldehyde + Glycine  (cytosol)
   Genes: glyA or ltaE

Genes: AAGA51_RS21940, glyA, ltaE

Subsystem: Glycine, serine, alanine, and threonine metabolism